L-threonine biosynthesis in Haloferax litoreum

Class: Amino-acid biosynthesis. Proteins placed by automatic annotation (unreviewed entries).

Sub-pathway: L-threonine from L-aspartate
Step 1 of 5: aspartate kinase (EC 2.7.2.4). Genes: GJR96_05265 (A0A6A8GI30)
  L-aspartate + ATP = 4-phospho-L-aspartate + ADP [RHEA:23776]
Step 4 of 5: homoserine kinase (EC 2.7.1.39). Genes: thrB (GJR96_08110, A0A6A8GGC6)
  L-homoserine + ATP = O-phospho-L-homoserine + ADP + H(+) [RHEA:13985]
Step 5 of 5: threonine synthase (EC 4.2.3.1). Genes: GJR96_05570 (A0A6A8GET5)
  O-phospho-L-homoserine + H2O = L-threonine + phosphate [RHEA:10840]

Not placed at a step:
Other members. Genes: GJR96_03550 (A0A6A8GCY9)
